Organism: Bacterioplanes sanyensis NV9, genome GCF_002237535.1 (Gammaproteobacteria); 10 of 12 orthologous groups of one pathway present.

- ModA, ABC-type molybdate transport system, periplasmic component (COG0725): CHH28_RS00885 (WP_094058542.1, 259 aa)
- ModB, ABC-type molybdate transport system, permease component (COG4149): CHH28_RS00890 (WP_094061930.1, 223 aa)
- ModC, ABC-type molybdate transport system, ATPase component (COG4148): CHH28_RS00895 (WP_094058543.1, 367 aa)
- MoaA, GTP 3',8-cyclase MoaA (COG2896; EC 4.1.99.22): CHH28_RS05390 (WP_233243833.1, 323 aa)
  GTP + AH2 + S-adenosyl-L-methionine = (8S)-3',8-cyclo-7,8-dihydroguanosine 5'-triphosphate + 5'-deoxyadenosine + L-methionine + A + H(+)
- MoaC, Molybdenum cofactor biosynthesis enzyme MoaC (COG0315; EC 4.6.1.17): CHH28_RS05380 (WP_094059351.1, 158 aa)
  (8S)-3',8-cyclo-7,8-dihydroguanosine 5'-triphosphate = cyclic pyranopterin phosphate + diphosphate
- MoaE, Molybdopterin synthase catalytic subunit MoaE (COG0314; EC 2.8.1.12): CHH28_RS05370 (WP_094059349.1, 154 aa)
  2 [molybdopterin-synthase sulfur-carrier protein]-C-terminal-Gly-aminoethanethioate + cyclic pyranopterin phosphate + H2O = molybdopterin + 2 [molybdopterin-synthase sulfur-carrier protein]-C-terminal Gly-Gly + 2 H(+)
- MoaD, Molybdopterin synthase sulfur carrier subunit MoaD (COG1977; EC 2.8.1.12): CHH28_RS05375 (WP_094059350.1, 79 aa)
  2 [molybdopterin-synthase sulfur-carrier protein]-C-terminal-Gly-aminoethanethioate + cyclic pyranopterin phosphate + H2O = molybdopterin + 2 [molybdopterin-synthase sulfur-carrier protein]-C-terminal Gly-Gly + 2 H(+)
- ThiF, Molybdopterin biosynthesis adenylyltransferase (COG0476; EC 2.7.7.80): CHH28_RS00145 (WP_094058407.1, 248 aa)
  [molybdopterin-synthase sulfur-carrier protein]-C-terminal Gly-Gly + ATP + H(+) = [molybdopterin-synthase sulfur-carrier protein]-C-terminal Gly-Gly-AMP + diphosphate
- MoeA, Molybdopterin Mo-transferase (COG0303; EC 2.10.1.1): CHH28_RS09320 (WP_094060056.1, 406 aa)
  adenylyl-molybdopterin + molybdate = Mo-molybdopterin + AMP + H(+)
- MoaB, Molybdopterin adenylyltransferase MoaB/MogA (COG0521; EC 2.7.7.75): CHH28_RS05385 (WP_094059352.1, 178 aa)
  molybdopterin + ATP + H(+) = adenylyl-molybdopterin + diphosphate
Not found in this genome: MobA (COG0746), MobB (COG1763)

Pathway or system: Molybdopterin biosynthesis.
